L-histidine degradation into L-glutamate in Streptomyces showdoensis

Class: Amino-acid degradation. Proteins placed by automatic annotation (unreviewed entries).

Sub-pathway: N-formimidoyl-L-glutamate from L-histidine
Step 1 of 3: histidine ammonia-lyase (EC 4.3.1.3). Genes: VO63_15870 (A0A2P2GMT9)
  L-histidine = trans-urocanate + NH4(+) [RHEA:21232]
Step 2 of 3: urocanate hydratase (EC 4.2.1.49). Genes: hutU (VO63_24440, A0A2P2GIB1)
  4-imidazolone-5-propanoate = trans-urocanate + H2O [RHEA:13101]
Step 3 of 3: imidazolonepropionase (EC 3.5.2.7). Genes: hutI (VO63_24425, A0A2P2GIA5)
  4-imidazolone-5-propanoate + H2O = N-formimidoyl-L-glutamate [RHEA:23660]
